One subsystem of Haecon_GEMv0.2 (haecon-GEM), a genome-scale metabolic model of Haemonchus contortus: 36 reactions and 16 genes.

- formaldehyde + GSH <=> hydroxymethylglutathione in the cytosol. S-(hydroxymethyl)glutathione formaldehyde-lyase (glutathione-forming) (EC 4.4.1.22), encoded by V3C99_018973.
- H+ + phenylalanine => CO2 + phenethylamine in the cytosol. L-phenylalanine carboxy-lyase (phenylethylamine-forming) (EC 4.1.1.28), encoded by V3C99_010875.
- H2O + O2 + phenethylamine => H+ + H2O2 + NH3 + phenylacetaldehyde in the cytosol. Phenethylamine:oxygen oxidoreductase (deaminating) (EC 1.4.3.4, 1.4.3.21), encoded by V3C99_013828.
- H2O + NAD+ + phenylacetaldehyde => 2 H+ + NADH + phenylacetate in the cytosol. Phenylacetaldehyde:NAD+ oxidoreductase (EC 1.2.1.5, 1.2.1.39), encoded by V3C99_013685 or V3C99_016653. PMID 15230339.
- 2 H+ + NADPH + phenylacetate <=> H2O + NADP+ + phenylacetaldehyde in the cytosol. Aldehyde:NADP+ oxidoreductase (EC 1.2.1.5), encoded by V3C99_013685 or V3C99_016653. PMID 17379813, 18621017.
- H+ + NADPH + O2 + phenethylamine => H2O + NADP+ + tyramine in the cytosol. Formation of Tyraminium, no gene assigned. PMID 23683503.
- H+ + NADPH + O2 + tyramine => dopamine + H2O + NADP+ in the cytosol. Formation of Dopamine, no gene assigned. PMID 23683503.
- dopamine + UDP-glucuronate => H+ + UDP + Dopamine-4-O-Glucuronide in the cytosol. Dopamine 4-O-Glucuronidation (EC 2.4.1.17), encoded by (V3C99_002661 and V3C99_003240) or V3C99_003240. PMID 19116261.
- dopamine + UDP-glucuronate => H+ + UDP + Dopamine-3-O-Glucuronide in the cytosol. Dopamine 3-O-Glucuronidation (EC 2.4.1.17), encoded by (V3C99_002661 and V3C99_003240) or V3C99_003240. PMID 23683503.
- homogentisate + NADPH + O2 => CO2 + gentisate aldehyde + H2O + NADP+ in the cytosol. MAR04702 (EC 4.1.1.-), no gene assigned.
- gentisate aldehyde + H2O + NAD+ => 2,5-dihydroxybenzoate + 2 H+ + NADH in the cytosol. Gentisate aldehyde:NAD+ oxidoreductase (EC 1.2.1.29), encoded by V3C99_007776. PMID 11569919, 16143537.
- gentisate aldehyde + H2O + O2 => 2,5-dihydroxybenzoate + H+ + H2O2 in the cytosol. MAR04704 (EC 1.2.3.1), encoded by V3C99_007776. PMID 11569919, 16143537.
- H+ + NADPH + O2 => H2O2 + NADP+ in the cytosol. NADPH:oxygen oxidoreductase (EC 1.11.1.-, 1.6.3.1), encoded by V3C99_002767.
- formaldehyde + GSH + NAD+ <=> formylglutathione + H+ + NADH in the cytosol. MAR08530 (EC 1.1.1.1), encoded by V3C99_015227 or V3C99_016776.
- O2 + tetrahydrobiopterin + tyrosine => 4alpha-hydroxytetrahydrobiopterin + L-dopa in the cytosol. L-tyrosine,tetrahydrobiopterin:oxygen oxidoreductase(3-hydroxylating) (EC 1.14.16.2), encoded by V3C99_010648 or V3C99_012853.
- 5,6-dihydroxyindole-2-carboxylate + O2 + indole-5,6-quinone => H2O + eumelanin in the cytosol. MAR08540, no gene assigned.
- H2O2 + dopamine => 2 H2O + dopamine-O-quinone in the lysosome. Peroxidase (EC 1.11.1.7), encoded by V3C99_007942. PMID 9164836.
- H2O2 + dopamine => 2 H2O + dopamine-O-quinone in the peroxisome. Peroxidase (EC 1.11.1.7), no gene assigned. PMID 9164836.
- H+ + L-dopachrome + NADH <=> 2-carboxy-2,3-dihydro-5,6-dihydroxyindole + NAD+ in the cytosol. MAR03599, no gene assigned. PMID 11744399.
- noradrenaline => 5 H+ + noradrenochrome in the endoplasmic reticulum. Methionine Synthase (EC 2.1.1.13), no gene assigned.
- acetyl-CoA + tyrosine => CoA + H+ + N-Acetyl-Tyrosine in the mitochondria. Acetylation of Tyrosine (EC 2.3.1.1), no gene assigned. PMID 7705801, 2507878, 11005799.
- fumarylacetoacetate + H+ + NADH => NAD+ + Succinyl-Acetoacetate in the cytosol. Alternative Route for Formation of Succinylacetone, from Fumarylacetoacetate, no gene assigned. PMID 270706, 8790725, 12052898, 16448836, 7246125, 8776026.
- H+ + Succinyl-Acetoacetate => CO2 + Succinylacetone in the cytosol. Alternative Route for Formation of Succinylacetone, from Succinyl-Acetoacetate, no gene assigned. PMID 270706, 8790725, 12052898, 16448836, 7246125, 8776026.
- 4-maleylacetoacetate + H+ + NADH => NAD+ + Succinyl-Acetoacetate in the cytosol. Alternative Route for Formation of Succinylacetone, from Maleylacetoacetate, no gene assigned. PMID 270706, 8790725, 12052898, 16448836, 7246125, 8776026.
- 3-O-methyldopa + AKG <=> glutamate + Vanilpyruvic Acid in the cytosol. Formation of Vanilpyruvic Acid from Vanilalanine (EC 2.6.1.2), encoded by V3C99_005702.
- H+ + NADH + Vanilpyruvic Acid <=> NAD+ + Vanil-Lactate in the cytosol. Formation of Vanil-Lactate, no gene assigned.
- acetyl-CoA + 3-O-methyldopa => CoA + H+ + N-Acetylvanilalanine in the mitochondria. Acetylation of 3-Methoxy-Tyrosine, no gene assigned.
- 3,4-dihydroxyphenylacetaldehyde + H+ + NADPH => NADP+ + 3,4-Dihydroxyphenylethanol in the cytosol. 3, 4-Dihydroxyphenylethanol:NADP+ Reductase (EC 1.1.1.2), encoded by V3C99_015533. PMID 10797558.
- H+ + L-dopachrome => CO2 + dopaminochrome in the cytosol. L-Dopachrome Decarboxylation, no gene assigned. PMID 23683503.
- 2,3-Dihydro-1H-Indole-5,6-Dione <=> dopaminochrome in the cytosol. 2, 3-Dihydro-1H-Indole-5, 6-Dione Tautomerization, no gene assigned.
- H2O + 5-S-Cysteinylglycine Dopa => glycine + 5-S-cysteinyldopa in the extracellular. Cysteinylglycine Dipeptidase, no gene assigned. PMID 9195564.
- dopamine-O-quinone + H2O2 => H2O + 6-Hydroxydopamine-Quinone in the cytosol. Dopamine-O-Quinone Oxidase, no gene assigned. PMID 10563835.
- cysteine + dopamine-O-quinone => 5-S-Cysteinyldopamine in the cytosol. Dopamine-O-Quinone Cysteine Addition, no gene assigned. PMID 9952424.
- leukoaminochrome + O2 => H2O2 + 2,3-Dihydro-1H-Indole-5,6-Dione in the cytosol. Leukoaminochrome Autoxidation, no gene assigned. PMID 22966478.
- H2O + NAD+ + phenylacetaldehyde => 2 H+ + NADH + phenylacetate in the mitochondria. Phenylacetaldehyde:NAD+ oxidoreductase (EC 1.2.1.5, 1.2.1.39), encoded by V3C99_013685 or V3C99_016653. PMID 15230339.
- 2 H+ + NADPH + phenylacetate <=> H2O + NADP+ + phenylacetaldehyde in the mitochondria. Aldehyde:NADP+ oxidoreductase (EC 1.2.1.5), encoded by V3C99_013685 or V3C99_016653. PMID 17379813, 18621017.

Subsystem: Tyrosine metabolism